Valine, leucine and isoleucine degradation in Halopiger xanaduensis SH-6
Subsystem of KBase model GCF_000217715.1, a genome-scale metabolic model of Halopiger xanaduensis SH-6. It holds 18 reactions and 14 genes.
The model file names no subsystems; reactions are grouped by the subsystem or pathway that their identifiers have in BiGG, VMH, KEGG or MetaCyc, so a group may be only a fragment of its pathway.

reaction | equation | compartment | EC | gene rule | PMID
rxn02933_c0: (2S,3S)-3-hydroxy-2-methylbutanoyl-CoA:NAD+ oxidoreductase | NAD + 2-methyl-3-hydroxy-butyryl-CoA <-> NADH + H+ + 2-Methylacetoacetyl-CoA | cytosol | 1.1.1.178, 1.1.1.35 | HALXA_RS09370 and HALXA_RS09620 | -
rxn00676_c0: acetyl-CoA:propanoyl-CoA 2-C-acetyltransferase | Acetyl-CoA + Propionyl-CoA <-> CoA + 2-Methylacetoacetyl-CoA | cytosol | 2.3.1.16, 2.3.1.9 | HALXA_RS16040 and HALXA_RS11500 and HALXA_RS05280 and HALXA_RS12010 | -
rxn01575_c0: L-Isoleucine:2-oxoglutarate aminotransferase | 2-Oxoglutarate + L-Isoleucine <-> L-Glutamate + 3MOP | cytosol | 2.6.1.42 | HALXA_RS07880 | -
rxn00903_c0: L-Valine:2-oxoglutarate aminotransferase | 2-Oxoglutarate + L-Valine <-> L-Glutamate + 3-Methyl-2-oxobutanoate | cytosol | 2.6.1.42, 2.6.1.6 | HALXA_RS07880 | -
rxn00806_c0: L-Leucine:2-oxoglutarate aminotransferase | 2-Oxoglutarate + L-Leucine <-> L-Glutamate + 4MOP | cytosol | 2.6.1.42, 2.6.1.6, 2.6.1.67 | HALXA_RS07880 | -
rxn07432_c0: rxn07432 | TPP + H+ + 4MOP -> CO2 + 3-Methyl-1-hydroxybutyl-TPP | cytosol | 1.2.4.4 | HALXA_RS02125 and HALXA_RS17345 | -
rxn07433_c0: rxn07433 | Lipoamide + 3-Methyl-1-hydroxybutyl-TPP <-> TPP + S-(3-Methylbutanoyl)-dihydrolipoamide-E | cytosol | 1.2.4.4 | HALXA_RS02125 and HALXA_RS17345 | -
rxn07431_c0: rxn07431 | Lipoamide + 2-Methyl-1-hydroxypropyl-TPP <-> TPP + S-(2-Methylpropionyl)-dihydrolipoamide | cytosol | 1.2.4.4 | HALXA_RS02125 and HALXA_RS17345 | -
rxn07434_c0: rxn07434 | TPP + H+ + 3MOP -> CO2 + 2-Methyl-1-hydroxybutyl-TPP | cytosol | 1.2.4.4 | HALXA_RS02125 and HALXA_RS17345 | -
rxn07435_c0: rxn07435 | Lipoamide + 2-Methyl-1-hydroxybutyl-TPP <-> TPP + S-(2-Methylbutanoyl)-dihydrolipoamide-E | cytosol | 1.2.4.4 | HALXA_RS02125 and HALXA_RS17345 | -
rxn07430_c0: rxn07430 | TPP + H+ + 3-Methyl-2-oxobutanoate -> CO2 + 2-Methyl-1-hydroxypropyl-TPP | cytosol | 1.2.4.4 | HALXA_RS02125 and HALXA_RS17345 | -
rxn06335_c0: (S)-2-methylbutanoyl-CoA:enzyme N6-(dihydrolipoyl)lysine S-(2-methylbutanoyl)transferase | CoA + S-(2-Methylbutanoyl)-dihydrolipoamide-E -> Dihydrolipoamide + 2-Methylbutyryl-CoA | cytosol | 2.3.1.168 | - | -
rxn02949_c0: (S)-3-Hydroxyisobutyryl-CoA hydro-lyase | H2O + Methacrylyl-CoA <-> (S)-3-Hydroxyisobutyryl-CoA | cytosol | 4.2.1.17 | HALXA_RS03710 | -
rxn02934_c0: (2S,3S)-3-Hydroxy-2-methylbutanoyl-CoA hydro-liase | 2-methyl-3-hydroxy-butyryl-CoA <-> H2O + Tiglyl-CoA | cytosol | 4.2.1.17 | HALXA_RS03710 | -
rxn00602_c0: (R)-Methylmalonyl-CoA CoA-carbonylmutase | L-methylmalonyl-CoA <-> Succinyl-CoA | cytosol | 5.4.99.2 | HALXA_RS17395 and HALXA_RS07395 and HALXA_RS14705 | -
rxn02889_c0: 3-Methylcrotonoyl-CoA:carbon-dioxide ligase (ADP-forming) | ATP + H2CO3 + Dimethylacryloyl-CoA <-> ADP + Phosphate + H+ + 3-Methylglutaconyl-CoA | cytosol | 6.4.1.4 | HALXA_RS09655 | -
rxn01504_c0: (S)-3-Hydroxy-3-methylglutaryl-CoA hydro-lyase (trans-3-methylglutaconyl-CoA-forming) | HMG-CoA -> H2O + 3-Methylglutaconyl-CoA | cytosol | 4.2.1.18 | - | -
rxn02866_c0: 3-Methylbutanoyl-CoA:(acceptor) 2,3-oxidoreductase | FADH2 + Dimethylacryloyl-CoA -> FAD + H+ + Isovaleryl-CoA | cytosol | 1.3.8.4, 1.3.99.10, 1.3.99.3 | - | -